Gut microbiome atlas model msp_1199: Benzoate degradation
Organism: unclassified Clostridiales 5 (metagenomic species pangenome msp_1199)
8 reactions.
The model file names no subsystems; reactions are grouped by the subsystem or pathway that their identifiers have in BiGG, VMH, KEGG or MetaCyc, so a group may be only a fragment of its pathway.

- NADPH + O2 + H+ + 4-Hydroxybenzoate -> H2O + NADP + Protocatechuate in the cytosol. 4-hydroxybenzoate,NADH:oxygen oxidoreductase (3-hydroxylating) (EC 1.14.13.2, 1.14.13.33), no gene assigned.
- O2 + Protocatechuate -> 2 H+ + 3-Carboxy-cis,cis-muconate in the cytosol. Protocatechuate:oxygen 3,4-oxidoreductase (decyclizing) (EC 1.13.11.3), no gene assigned.
- 4-Carboxymuconolactone <-> H+ + 3-Carboxy-cis,cis-muconate in the cytosol. 2-Carboxy-2,5-dihydro-5-oxofuran-2-acetate lyase (decyclizing) (EC 5.5.1.2), no gene assigned.
- H+ + 4-Carboxymuconolactone <-> CO2 + 3-oxoadipate-enol-lactone in the cytosol. 4-Carboxymuconolactone carboxy-lyase (EC 4.1.1.44), no gene assigned.
- H2O + 3-oxoadipate-enol-lactone -> H+ + 3-Oxoadipate in the cytosol. 4-Carboxymethylbut-3-en-4-olide enol-lactonohydrolase (EC 3.1.1.24), no gene assigned.
- Succinyl-CoA + 3-Oxoadipate <-> Succinate + 3-Oxoadipyl-CoA in the cytosol. Succinyl-CoA:3-oxoadipate CoA-transferase (EC 2.8.3.6), no gene assigned.
- 4-Carboxy-4-hydroxy-2-oxoadipate <-> H2O + 4-Oxalomesaconate in the cytosol. 2-Hydroxy-4-oxobutane-1,2,4-tricarboxylate 2,3-hydro-lyase (EC 4.2.1.83), no gene assigned.
- NADH + H+ + 3-Ketopimelyl-CoA -> NAD + 3-Hydroxypimelyl-CoA in the cytosol. 3-hydroxypimeloyl-CoA:NAD+ oxidoreductase (EC 1.1.1.259), no gene assigned.